2-deoxy-D-ribose 1-phosphate degradation in Mycolicibacterium chlorophenolicum

Class: Carbohydrate degradation. Proteins placed by automatic annotation (unreviewed entries).

Sub-pathway: D-glyceraldehyde 3-phosphate and acetaldehyde from 2-deoxy-alpha-D-ribose 1-phosphate
Step 2 of 2: deoxyribose-phosphate aldolase (EC 4.1.2.4). Genes: deoC (MCHLDSM_02954, A0A0J6W0E8)
  2-deoxy-D-ribose 5-phosphate = D-glyceraldehyde 3-phosphate + acetaldehyde [RHEA:12821]
